Glycerolipid metabolism - Candida dubliniensis
KEGG pathway cdu00561
Organism: Candida dubliniensis (Eukaryotes > Fungi > Ascomycetes > Pichiomycetes)
Genes are placed on KEGG's reference pathway by orthology. The organism may not use every step.
Class: Metabolism > Lipid metabolism

Acylglycerol degradation (module M00098, complete in this genome)
1. Triacylglycerol => 1,2-Diacyl-sn-glycerol. Triacylglycerol + H2O <=> 1,2-Diacyl-sn-glycerol + Fatty acid (R02250, EC 3.1.1.3). Catalysed by triacylglycerol lipase: CD36_03220; TAG lipase / steryl ester hydrolase / phospholipase A2 / LPA acyltransferase: CD36_80370; TAG lipase / lysophosphatidylethanolamine acyltransferase: CD36_40950; lipase ATG15: CD36_61830.
2. 1,2-Diacyl-sn-glycerol => 1-Acylglycerol. 1,2-Diacyl-sn-glycerol + H2O <=> 1-Acylglycerol + Fatty acid (R02687, EC 3.1.1.3). Catalysed by triacylglycerol lipase: CD36_03220; TAG lipase / steryl ester hydrolase / phospholipase A2 / LPA acyltransferase: CD36_80370; TAG lipase / lysophosphatidylethanolamine acyltransferase: CD36_40950; lipase ATG15: CD36_61830.
3. 1-Acylglycerol => Glycerol. 1-Acylglycerol + H2O <=> Glycerol + Fatty acid (R01351, EC 3.1.1.23). Catalysed by acylglycerol lipase: CD36_71960, CD36_09380.

Triacylglycerol biosynthesis (module M00089, partly present)
1. sn-Glycerol 3-phosphate => 1-Acyl-sn-glycerol 3-phosphate. sn-Glycerol 3-phosphate + Acyl-CoA <=> 1-Acyl-sn-glycerol 3-phosphate + CoA (R00851, EC 2.3.1.15). Catalysed by glycerol-3-phosphate O-acyltransferase / dihydroxyacetone phosphate acyltransferase: CD36_80750, CD36_17480.
2. 1-Acyl-sn-glycerol 3-phosphate => Phosphatidate. Phosphatidate + CoA <=> 1-Acyl-sn-glycerol 3-phosphate + Acyl-CoA (R02241, EC 2.3.1.51). Catalysed by lysophosphatidate acyltransferase: CD36_82560; lysophospholipid acyltransferase: CD36_21750; TAG lipase / steryl ester hydrolase / phospholipase A2 / LPA acyltransferase: CD36_80370; 1-acylglycerol-3-phosphate O-acyltransferase: CD36_03870.
3. Phosphatidate => 1,2-Diacyl-sn-glycerol. Phosphatidate + H2O <=> 1,2-Diacyl-sn-glycerol + Orthophosphate (R02239, EC 3.1.3.4). Catalysed by phosphatidate phosphatase LPIN: CD36_16400; diacylglycerol diphosphate phosphatase / phosphatidate phosphatase: CD36_10750, CD36_10960, CD36_72240, CD36_10930, CD36_60180.
4. 1,2-Diacyl-sn-glycerol => Triacylglycerol. Reaction R02251. No gene is listed for this step.

Further reactions
  sn-Glycerol 3-phosphate => Glycerol. sn-Glycerol 3-phosphate + H2O <=> Glycerol + Orthophosphate (R00841, EC 3.1.3.21). Catalysed by glycerol-1-phosphatase: CD36_80290.
  Glycerol => sn-Glycerol 3-phosphate. ATP + Glycerol <=> ADP + sn-Glycerol 3-phosphate (R00847, EC 2.7.1.30). Catalysed by glycerol kinase: CD36_30600.
  1,2-Diacyl-sn-glycerol => Triacylglycerol. Phospholipid + 1,2-Diacyl-sn-glycerol <=> Lysophospholipid + Triacylglycerol (R05333, EC 2.3.1.158). Catalysed by phospholipid:diacylglycerol acyltransferase: CD36_00820.
  Glycerone => Glycerone phosphate. ATP + Glycerone <=> ADP + Glycerone phosphate (R01011, EC 2.7.1.29). Catalysed by triose/dihydroxyacetone kinase / FAD-AMP lyase (cyclizing): CD36_08670.
  D-Glyceraldehyde <=> D-Glycerate. D-Glyceraldehyde + NAD+ + H2O <=> D-Glycerate + NADH + H+ (R01752, EC 1.2.1.3). Catalysed by aldehyde dehydrogenase (NAD+): CD36_17740, CD36_71830, CD36_30260, CD36_00340.
  D-Glycerate => 3-Phospho-D-glycerate. ATP + D-Glycerate <=> ADP + 3-Phospho-D-glycerate (R01514, EC 2.7.1.31). Catalysed by D-glycerate 3-kinase: CD36_34760.
  Glycerol <=> Glycerone. Glycerol + NADP+ <=> Glycerone + NADPH + H+ (R01039, EC 1.1.1.156). Catalysed by glycerol 2-dehydrogenase (NADP+): CD36_87250.
  Glycerol <=> D-Glyceraldehyde. Glycerol + NADP+ <=> D-Glyceraldehyde + NADPH + H+ (R01041, EC 1.1.1.2). Catalysed by alcohol dehydrogenase (NADP+): CD36_62710.

Modules complete in this genome
  Acylglycerol degradation (M00098)
